Reactions with no subsystem in Shimazuella kribbensis DSM 45090
Subsystem of EMBL GEMs Shimazuella kribbensis DSM 45090, a genome-scale metabolic model of Shimazuella kribbensis DSM 45090. It holds 19 reactions and 18 genes.

1. 3 hydroxyacyl CoA dehydratase  3 hydroxydodecanoyl CoA (ECOAH5_2)
   (S)-3-Hydroxydodecanoyl-CoA <-> H2O + Trans Dodec 2 enoyl CoA  (cytosol)
   Genes: WP_051271073.1

2. NAD(P)H-flavin oxidoreductase (FLDO), EC 1.5.1.39
   Reduced FMN + NADP+ -> FMN + H+ + NADPH  (cytosol)
   Genes: WP_028778586.1

3. Glutathione peroxidase (GTHPe_1)
   Oxidized glutathione + 2 H2O <-> 2 Reduced glutathione + Hydrogen peroxide  (extracellular space)
   Genes: WP_028778648.1

4. 3 hydroxyacyl CoA dehydrogenase  acetoacetyl CoA (HACD1_2)
   Acetoacetyl-CoA + H+ + NADH <-> NAD+ + S 3 Hydroxybutyryl CoA  (cytosol)
   Genes: WP_028777912.1 or WP_051271452.1

5. 3 hydroxyacyl CoA dehydratase  3 hydroxybutanoyl CoA (ECOAH1_2)
   S 3 Hydroxybutyryl CoA <-> Crotonoyl-CoA + H2O  (cytosol)
   Genes: WP_051271073.1

6. Hydroxymethylglutaryl CoA synthase (ir) (HMGCOASi), EC 2.3.3.10
   Acetoacetyl-CoA + Acetyl-CoA + H2O -> CoA + H+ + Hydroxymethylglutaryl CoA  (cytosol)

7. IMP cyclohydrolase (ICH), EC 3.5.4.10
   5-Formamido-1-(5-phospho-D-ribosyl)imidazole-4-carboxamide -> H2O + IMP  (cytosol)
   Genes: WP_028778369.1

8. Acetohydroxy acid isomeroreductase (KARA1i), EC 1.1.1.86
   (S)-2-Acetolactate + H+ + NADPH -> (R)-2,3-Dihydroxy-3-methylbutanoate + NADP+  (cytosol)
   Genes: WP_028777449.1

9. Methylmalonate semialdehyde dehydrogenase (MMSAD1_1)
   CoA + NAD+ + 2R 2 Methyl 3 oxopropanoate -> CO2 + NADH + Propanoyl-CoA  (cytosol)
   Genes: WP_037465271.1

10. Nicotinate phosphoribosyltransferase (NCTPPRT)
   Nicotinate D-ribonucleotide + Diphosphate <-> H+ + Nicotinate + 5-Phospho-alpha-D-ribose 1-diphosphate  (cytosol)
   Genes: WP_037464480.1

11. NADH oxidase (NOX), EC 1.6.3.3
   H+ + NADH + O2 -> Hydrogen peroxide + NAD+  (cytosol)
   Genes: WP_028776991.1 and WP_028776992.1

12. Phosphoglycerate kinase (PGK_1)
   3-Phospho-D-glyceroyl phosphate + ADP <-> 3-Phospho-D-glycerate + ATP  (cytosol)
   Genes: WP_028777948.1

13. Phosphoglycerate mutase (PGM_1), EC 5.4.2.12
   3-Phospho-D-glycerate <-> D-Glycerate 2-phosphate  (cytosol)
   Genes: WP_028777950.1 or WP_037464000.1

14. SCYSSL (SCYSSL_1)
   2 Reduced glutathione + S-Sulfo-L-cysteine <-> L-Cysteine + Oxidized glutathione + H+ + Sulfite  (cytosol)

15. O succinylhomoserine lyase  L cysteine (SHSL1_1)
   L-Cysteine + O-Succinyl-L-homoserine -> H+ + Succinate + L Cystathionine  (cytosol)
   Genes: WP_028777277.1

16. Cystathionine g lyase (CYSTGL_1)
   H2O + L Cystathionine -> 2-Oxobutanoate + L-Cysteine + Ammonium  (cytosol)
   Genes: WP_028776834.1

17. Biomass reaction (Growth)
   0.000215957 10-Formyltetrahydrofolate + 0.497466 L-Alanine + 0.000215957 S-Adenosyl-L-methionine + 0.286451 L-Arginine + 0.233442 L-Asparagine + 0.233442 L-Aspartate + 52.4155 ATP + 0.00504062 Calcium + 0.00504062 Chloride + 0.000557809 CoA + 9.68419e-05 Co2+ + 0.129292 CTP + 0.000686609 Cu2+ + 0.0886878 L-Cysteine + 0.0253397 DATP + 0.0261638 DCTP + 0.0261638 DGTP + 0.0253397 DTTP + 0.000215957 FAD + 0.00650293 Fe2+ + 0.00756142 Fe3+ + 0.254849 L-Glutamine + 0.254849 L-Glutamate + 0.59329 Glycine + 0.208303 GTP + 47.0666 H2O + 0.0917461 L-Histidine + 0.281354 L-Isoleucine + 0.189029 Potassium + 0.436303 L-Leucine + 0.332324 L-Lysine + 0.148832 L-Methionine + 0.00840103 Magnesium + 0.000215957 5,10-Methylenetetrahydrofolate + 0.000669178 Mn2+ + 9.68419e-05 Menaquinol 8 + 0.00177318 NAD+ + 0.000432883 NADP+ + 0.179414 L-Phenylalanine + 0.214074 L-Proline + 0.000215957 Pyridoxal 5'-phosphate + 0.000215957 Riboflavin + 0.208977 L-Serine + 0.004201 Sulfate + 0.000215957 5,6,7,8-Tetrahydrofolate + 0.000215957 Thiamine diphosphate + 0.245675 L-Threonine + 0.0550478 L-Tryptophan + 0.133541 L-Tyrosine + 0.0968419 Undecaprenyl-diphospho-N-acetylmuramoyl-(N-acetylglucosamine)-L-ala-D-glu-meso-2,6-diaminopimeloyl-D-ala-D-ala + 0.139553 UTP + 0.409798 L-Valine + 0.000330231 Zinc -> 52.2462 ADP + 52.2462 H+ + 52.242 Phosphate + 0.749462 Diphosphate  (cytosol)

18. Cystathionine b lyase (CYSTL_1)
   H2O + L Cystathionine -> L-Homocysteine + Ammonium + Pyruvate  (cytosol)
   Genes: WP_028775922.1

19. Cystathionine b synthase (CYSTS_2)
   L-Homocysteine + L-Serine -> H2O + L Cystathionine  (cytosol)
   Genes: WP_028776833.1